UMP biosynthesis via salvage pathway in Gordonia phthalatica

Class: Pyrimidine metabolism. Proteins placed by automatic annotation (unreviewed entries).

Other members. Genes: ACH46_06550 (A0A0N9N0V4)
